Protein homeostasis > ubiquitin-proteasome system > ubiquitin-fold protein conjugation > RING E3 ubiquitin ligase activities > RING-H2-class > E3 ubiquitin ligase *(BRIZ)
Solanum tuberosum, MapMan bin assignment (Mercator4 v7, UniTato)

Identifier: 19.2.2.8.1.4
Parent bin: Protein homeostasis > ubiquitin-proteasome system > ubiquitin-fold protein conjugation > RING E3 ubiquitin ligase activities > RING-H2-class

Genes assigned to this bin (2):
- Soltu.DM.07G003480
- Soltu.DM.03G034560
